Organism: Phyllobacterium pellucidum. Proteins placed by automatic annotation (unreviewed entries).

Other members. Genes: acpP (HQ945_02065, A0A849VL51), HQ945_10145 (A0A849VUT6)

Pathway: KDO(2)-lipid A biosynthesis (glycolipid biosynthesis) in Phyllobacterium pellucidum.
